One subsystem of Corynebacterium-Pseudopelargi (paromita98/RECONSTRUCTION-OF-GENOME-SCALE-METABOLIC-MODEL), a genome-scale metabolic model of Corynebacterium pseudopelargi: 7 reactions and 2 genes.

1. D-glucose-6-phosphate aldose-ketose-isomerase, EC 5.3.1.9
   D-glucose-6-phosphate ⇌ D-fructose-6-phosphate  (cytosol)
   Genes: NZ_CP033898_1_1668844_1670478

2. D-mannose-6-phosphate aldose-ketose-isomerase, EC 5.3.1.8
   D-mannose-6-phosphate ⇌ D-fructose-6-phosphate  (cytosol)
   Genes: NZ_CP033898_1_1817575_1816442

3. beta-D-Glucose 6-phosphate ketol-isomerase, EC 5.3.1.9
   beta-D-Glucose 6-phosphate ⇌ D-fructose-6-phosphate  (cytosol)
   Genes: NZ_CP033898_1_1668844_1670478

4. ATP:D-mannose 6-phosphotransferase, EC 2.7.1.7
   ATP + D-Mannose → H+ + ADP + D-mannose-6-phosphate  (cytosol)

5. D-mannose-6-phosphate aldose-ketose-isomerase, EC 5.3.1.8
   D-mannose-6-phosphate ⇌ 6-O-phosphonato-beta-D-fructofuranose  (cytosol)
   Genes: NZ_CP033898_1_1817575_1816442

6. alpha-D-Glucose 6-phosphate ketol-isomerase, EC 5.3.1.9
   6-O-phosphonato-alpha-D-glucopyranose ⇌ 6-O-phosphonato-beta-D-fructofuranose  (cytosol)
   Genes: NZ_CP033898_1_1668844_1670478

7. alpha-D-Glucose 6-phosphate ketol-isomerase, EC 5.3.1.9
   D-glucose-6-phosphate ⇌ beta-D-Glucose 6-phosphate  (cytosol)
   Genes: NZ_CP033898_1_1668844_1670478

Subsystem: 1,5-anhydrofructose degradation